# External stimuli response > temperature > heat response > organellar chaperone (Clp-p/Clp-m)

Organism: Solanum lycopersicum
Source: MapMan bin assignment (PLAZA 5.0)

Genes assigned to this bin (1):
- hsp100/ClpB (heat shock protein)

Identifier: 26.4.2.4
Parent bin: External stimuli response > temperature > heat response
